Organism: Pseudogymnoascus verrucosus. Proteins placed by automatic annotation (unreviewed entries).

Sub-pathway: L-arginine from L-ornithine and carbamoyl phosphate
Step 3 of 3: argininosuccinate lyase (EC 4.3.2.1). Genes: ARG4 (VE01_06400, A0A1B8GGF3)
  2-(N(omega)-L-arginino)succinate = fumarate + L-arginine [RHEA:24020]

Sub-pathway: N(2)-acetyl-L-ornithine from L-glutamate
Step 1 of 4: amino-acid N-acetyltransferase (EC 2.3.1.1). Genes: ARG2 (VE01_08025, A0A1B8GCR1)
  L-glutamate + acetyl-CoA = N-acetyl-L-glutamate + CoA + H(+) [RHEA:24292]
Step 1 of 4: amino-acid N-acetyltransferase (EC 2.3.1.1); glutamate N-acetyltransferase (EC 2.3.1.35). Genes: VE01_04251 (A0A1B8GNK5)
  L-glutamate + acetyl-CoA = N-acetyl-L-glutamate + CoA + H(+) [RHEA:24292]
  N(2)-acetyl-L-ornithine + L-glutamate = N-acetyl-L-glutamate + L-ornithine [RHEA:15349]

Not placed at a step:
Other members. Genes: ARG8 (VE01_05510, A0A1B8GM79), ARG6 (VE01_04463, A0A1B8GPA3), ASS1 (VE01_03746, A0A1B8GQJ0)

Pathway: L-arginine biosynthesis (amino-acid biosynthesis) in Pseudogymnoascus verrucosus.
